Protoheme biosynthesis in Rickettsiella grylli

Class: Porphyrin-containing compound metabolism. Proteins placed by automatic annotation (unreviewed entries).

Sub-pathway: protoheme from protoporphyrin-IX
Step 1 of 1: protoporphyrin ferrochelatase (EC 4.98.1.1); coproporphyrin ferrochelatase (EC 4.99.1.9). Genes: hemH (RICGR_0499, A8PLQ1)
  heme b + 2 H(+) = protoporphyrin IX + Fe(2+) [RHEA:22584]
  Fe-coproporphyrin III + 2 H(+) = coproporphyrin III + Fe(2+) [RHEA:49572]

Not placed at a step:
Other members. Genes: RICGR_0103 (A8PKZ0)
